Lipid IV(A) biosynthesis in Methylobacterium haplocladii

Class: Glycolipid biosynthesis. Proteins placed by automatic annotation (unreviewed entries).

Sub-pathway: lipid IV(A) from (3R)-3-hydroxytetradecanoyl-[acyl-carrier-protein] and UDP-N-acetyl-alpha-D-glucosamine
Step 1 of 6: acyl-[acyl-carrier-protein]--UDP-N-acetylglucosamine O-acyltransferase (EC 2.3.1.129). Genes: lpxA (MHA02_33620, A0A512ITD4)
  a (3R)-hydroxyacyl-[ACP] + UDP-N-acetyl-alpha-D-glucosamine = a UDP-3-O-[(3R)-3-hydroxyacyl]-N-acetyl-alpha-D-glucosamine + holo-[ACP] [RHEA:67812]
Step 2 of 6: UDP-3-O-acyl-N-acetylglucosamine deacetylase (EC 3.5.1.108). Genes: envA (MHA02_36650, A0A512IU97), lpxC (MHA02_39760, A0A512IVG1)
  a UDP-3-O-[(3R)-3-hydroxyacyl]-N-acetyl-alpha-D-glucosamine + H2O = a UDP-3-O-[(3R)-3-hydroxyacyl]-alpha-D-glucosamine + acetate [RHEA:67816]
Step 6 of 6: tetraacyldisaccharide 4'-kinase (EC 2.7.1.130). Genes: lpxK (MHA02_12630, A0A512IMG4)
  a lipid A disaccharide + ATP = a lipid IVA + ADP + H(+) [RHEA:67840]
